Tricarboxylic acid cycle in Bifidobacterium goeldii

Class: Carbohydrate metabolism. Proteins placed by automatic annotation (unreviewed entries).

Sub-pathway: isocitrate from oxaloacetate
Step 1 of 2: citrate synthase (unknown stereospecificity) (EC 2.3.3.16); citrate (Si)-synthase (EC 2.3.3.1). Genes: D2E25_1683 (A0A430FG55)
  oxaloacetate + acetyl-CoA + H2O = citrate + CoA + H(+) [RHEA:16845]
Step 2 of 2: aconitate hydratase (EC 4.2.1.3); 2-methylisocitrate dehydratase (EC 4.2.1.99). Genes: D2E25_0509 (A0A430FMZ8)
  citrate = D-threo-isocitrate [RHEA:10336]
  (2S,3R)-3-hydroxybutane-1,2,3-tricarboxylate = 2-methyl-cis-aconitate + H2O [RHEA:17941]

Sub-pathway: succinate from succinyl-CoA (ligase route)
Step 1 of 1: succinate--CoA ligase (ADP-forming) (EC 6.2.1.5); succinate--CoA ligase (GDP-forming) (EC 6.2.1.4). Genes: sucD (D2E25_0079, A0A430FLJ4), sucC (D2E25_0078, A0A430FM29)
  succinate + ATP + CoA = succinyl-CoA + ADP + phosphate [RHEA:17661]
  GTP + succinate + CoA = succinyl-CoA + GDP + phosphate [RHEA:22120]
